Arachidonic acid metabolism - Nocardia seriolae
KEGG pathway nsr00590
Organism: Nocardia seriolae (Prokaryotes > Bacteria > Actinomycetota > Nocardia)
Genes are placed on KEGG's reference pathway by orthology. The organism may not use every step.
Class: Metabolism > Lipid metabolism

## Reactions
* Prostaglandin E2 => Prostaglandin F2alpha. Prostaglandin F2alpha + NADP+ <=> Prostaglandin E2 + NADPH + H+ (R02581, EC 1.1.1.184, 1.1.1.189). Catalysed by carbonyl reductase 1: cbr1 (NS506_05239).
* Arachidonate => 15(S)-HPETE. Arachidonate + Oxygen <=> 15(S)-HPETE (R01593, EC 1.13.11.33). Catalysed by arachidonate 15-lipoxygenase: loxA (NS506_06256).
